DTTP biosynthesis in Mesorhizobium tianshanense

Class: Pyrimidine metabolism. Proteins placed by automatic annotation (unreviewed entries).

Member: thymidylate synthase (EC 2.1.1.45). Genes: thyA (IQ26_03888, A0A562NNF4)
  dUMP + (6R)-5,10-methylene-5,6,7,8-tetrahydrofolate = 7,8-dihydrofolate + dTMP [RHEA:12104]
